A KEGG organism pathway
Organism: Prevotella bivia (Prokaryotes > Bacteria > Bacteroidota > Prevotella)
Projected from a reference pathway through KEGG orthologs, so not all of it need apply to this organism.

## Reaction sequence 1
1. D-Glucose 1-phosphate => dTDP-glucose. dTTP + D-Glucose 1-phosphate <=> Diphosphate + dTDP-glucose (R02328, EC 2.7.7.24). Catalysed by glucose-1-phosphate thymidylyltransferase: rfbA (QP022_05535).
2. dTDP-glucose => dTDP-4-oxo-6-deoxy-D-glucose. dTDP-glucose <=> dTDP-4-oxo-6-deoxy-D-glucose + H2O (R06513, EC 4.2.1.46). Catalysed by dTDP-glucose 4,6-dehydratase: rfbB (QP022_07780).
3. dTDP-4-oxo-6-deoxy-D-glucose <=> dTDP-4-dehydro-beta-L-rhamnose (R06514, EC 5.1.3.13). Catalysed by dTDP-4-dehydrorhamnose 3,5-epimerase: rfbC (QP022_05775).
4. dTDP-4-dehydro-beta-L-rhamnose => dTDP-L-rhamnose. dTDP-L-rhamnose + NADP+ <=> dTDP-4-dehydro-beta-L-rhamnose + NADPH + H+ (R02777, EC 1.1.1.133). Catalysed by dTDP-4-dehydrorhamnose reductase: rfbD (QP022_00375).

## Further reactions
D-Glucose 1-phosphate <=> D-Glucose 6-phosphate (R08639, EC 5.4.2.2). Catalysed by phosphoglucomutase: QP022_06265.
D-Glucose => D-Glucose 6-phosphate. ATP + D-Glucose <=> ADP + D-Glucose 6-phosphate (R00299, EC 2.7.1.2). Catalysed by glucokinase: QP022_08775, QP022_00360.

This pathway is Streptomycin biosynthesis - Prevotella bivia.
KEGG pathway pbiv00521
Class: Metabolism > Biosynthesis of other secondary metabolites

## Modules complete in this genome
dTDP-L-Rha biosynthesis, Glc-1P => dTDP-L-Rha (M00793)
